Clusters of the STRING functional association network
Organism: Gallus gallus

Phosphatidylinositol 3-kinase complex, class III: BECN1, ATG14, PIK3R4, UVRAG, PIK3C3
Autophagy protein Atg8 ubiquitin-like, and Peptidase C54: CALCOCO2, NBR1, GABARAPL2, ATG4A, MAP1LC3C, GABARAPL1, MAP1LC3A, SQSTM1, MAP1LC3B, ATG4B
Autophagy protein Atg8 ubiquitin-like, and Next to BRCA1, central domain: NBR1, GABARAPL2, MAP1LC3A, SQSTM1, MAP1LC3B
Mixed, incl. Mitochondrion localization, and Positive regulation of mitochondrial fission: RHOT2, RHOT1, MFN2, MIEF2, TRAK2, BNIP3, NUAK1, BCL2, HTT, HAP1, FUNDC1, SYBU, PINK1, PARK7, SNPH, LRRK2, ATP13A2, OPA1, MFN1, FEZ1, MFF, FKBP8, SNCA, ATXN3L, PGAM5, TRAK1, FIS1, DNM1L, PRKN
Mixed, incl. Positive regulation of mitochondrial fission, and Fzo-like conserved region: MFN2, MIEF2, BNIP3, BCL2, HTT, HAP1, FUNDC1, PINK1, PARK7, LRRK2, ATP13A2, OPA1, MFN1, MFF, FKBP8, SNCA, ATXN3L, PGAM5, FIS1, DNM1L, PRKN
Mixed, incl. Positive regulation of mitochondrial fission, and Fzo-like conserved region: MFN2, MIEF2, BNIP3, BCL2, FUNDC1, OPA1, MFN1, MFF, FKBP8, PGAM5, FIS1, DNM1L
Fzo-like conserved region, and Dynamin: MFN2, OPA1, MFN1, MFF, FIS1, DNM1L
Mixed, incl. Ribosome-associated ubiquitin-dependent protein catabolic process, and Cyclic phosphodiesterase: ZNF598, ANKZF1, NEMF, ASCC3, LTN1, ARHGDIB, CNTLN, TRIP4, BTBD19, ASCC1, ENSGALP00000060705, ERMN, ASCC2, SEPTIN12
Mixed, incl. FUN14 family, and BH3 domain binding: BNIP3, BCL2, FUNDC1, FKBP8, PGAM5
Dopamine uptake involved in synaptic transmission, and Synuclein: PINK1, PARK7, ATP13A2, SNCA, PRKN
Ribosome-associated ubiquitin-dependent protein catabolic process, and Cyclic phosphodiesterase: ANKZF1, NEMF, ASCC3, LTN1, TRIP4, ASCC1, ERMN, ASCC2
MIRO domain, and RHOT1 GTPase cycle: RHOT2, RHOT1, TRAK2, FEZ1, TRAK1
Mixed, incl. Stress-activated MAPK cascade, and Positive regulation of interleukin-1 beta production: MAPKAPK2, CARD9, PRKCD, CARD11, MAPKAPK5, EGR1, MAPK12, DUSP10, FOSL2, LMLN, MAP3K1, DUSP4, JUN, HSPB1, FOS, BCL10, FOSB, MAP2K4, MALT1, PTPRR, DUSP5, MAP2K3, PTPN7, NR4A1, DUSP3, MAPK14, VRK3, PCASP3, MAPK15, KALRN, MAPK11, PRKCB, PCASP2, MAPK4, MAPK10, JUND, MAP2K6, MAPK8IP3, COIL, MAP3K20, MAPK8, MAPKAPK3, MAP2K7, LOC112529934, PTPN5, MAP3K21, MAPK9, MAPK13, MAPK15-2
Mixed, incl. Stress-activated MAPK cascade, and Positive regulation of interleukin-1 beta production: MAPKAPK2, CARD9, PRKCD, CARD11, MAPKAPK5, EGR1, MAPK12, DUSP10, FOSL2, MAP3K1, DUSP4, JUN, HSPB1, FOS, BCL10, FOSB, MAP2K4, MALT1, PTPRR, DUSP5, MAP2K3, PTPN7, NR4A1, DUSP3, MAPK14, VRK3, PCASP3, KALRN, MAPK11, PRKCB, PCASP2, MAPK4, MAPK10, JUND, MAP2K6, MAPK8IP3, MAP3K20, MAPK8, MAPKAPK3, MAP2K7, LOC112529934, PTPN5, MAPK9, MAPK13
Mixed, incl. Stress-activated MAPK cascade, and Protein-tyrosine phosphatase, active site: MAPKAPK2, EGR1, MAPK12, DUSP10, FOSL2, MAP3K1, DUSP4, JUN, HSPB1, FOS, FOSB, MAP2K4, PTPRR, DUSP5, MAP2K3, PTPN7, NR4A1, DUSP3, MAPK14, VRK3, MAPK11, MAPK10, JUND, MAP2K6, MAPK8IP3, MAP3K20, MAPK8, MAPKAPK3, MAP2K7, PTPN5, MAPK9, MAPK13
Mixed, incl. Stress-activated MAPK cascade, and Transcription factor Jun: MAPKAPK2, EGR1, MAPK12, DUSP10, FOSL2, MAP3K1, DUSP4, JUN, HSPB1, FOS, FOSB, MAP2K4, DUSP5, MAP2K3, NR4A1, MAPK14, MAPK11, MAPK10, JUND, MAP2K6, MAPK8IP3, MAP3K20, MAPK8, MAPKAPK3, MAP2K7, MAPK9, MAPK13
Mixed, incl. Activation of the AP-1 family of transcription factors, and Transcription factor Jun: EGR1, FOSL2, MAP3K1, DUSP4, JUN, FOS, FOSB, MAP2K4, NR4A1, MAPK10, JUND, MAPK8IP3, MAP3K20, MAPK8, MAP2K7, MAPK9
Transcription factor Jun, and AP-1 transcription factor: FOSL2, JUN, FOS, FOSB, MAPK10, JUND
JUN kinase kinase activity, and Mitogen-activated protein (MAP) kinase, JNK: MAP3K1, MAP2K4, MAPK8, MAP2K7, MAPK9
Activated TAK1 mediates p38 MAPK activation, and Mitogen-activated protein (MAP) kinase phosphatase: MAPKAPK2, MAPK12, DUSP10, HSPB1, DUSP5, MAP2K3, MAPK14, MAPK11, MAP2K6, MAPKAPK3, MAPK13
Mitogen-activated protein (MAP) kinase p38-like, and Cellular response to sorbitol: MAPK12, DUSP10, MAP2K3, MAPK14, MAPK11, MAP2K6
Protein-tyrosine phosphatase, KIM-containing, and ERKs are inactivated: PTPRR, PTPN7, DUSP3, VRK3, PTPN5
Caspase domain, and Antifungal innate immune response: CARD9, BCL10, MALT1, PCASP3, PCASP2
Positive regulation of meiotic chromosome separation, and Histone locus body: LMLN, MAPK15, COIL, MAP3K21, MAPK15-2
Basic region leucin zipper, and IRE1-TRAF2-ASK1 complex: CREB3L3, CREB3, ERN1, XBP1, CEBPB, CREB3L1, CREB1, MAFF, CREB3L2, BACH1, EIF2AK3, KLF5, ATF2, ATF4, PRKACB, CREBRF, ATF6, MAFK, DDIT3, KLF6, MAFG, CREBBP, CEBPG, MAFB, ATF1, MAP3K5, RPS6KA5, CREB5, CEBPD, JDP2, CRTC2, CREM, ENSGALP00000070665, BACH2, NFE2L2, ATF3
Basic region leucin zipper, and IRE1-TRAF2-ASK1 complex: CREB3L3, CREB3, ERN1, XBP1, CREB3L1, CREB1, CREB3L2, EIF2AK3, ATF2, ATF4, PRKACB, CREBRF, ATF6, DDIT3, CREBBP, CEBPG, MAFB, ATF1, MAP3K5, RPS6KA5, CREB5, JDP2, CRTC2, CREM, NFE2L2, ATF3
cAMP response element binding, and CD209 (DC-SIGN) signaling: CREB3L3, CREB3, CREB3L1, CREB1, CREB3L2, ATF2, PRKACB, CREBRF, CREBBP, RPS6KA5, CREB5, CREM
cAMP response element binding, and Histone H3-S10 phosphorylation: CREB3L3, CREB3L1, CREB3L2, ATF2, RPS6KA5, CREB5, CREM
Mixed, incl. Positive regulation of transcription from RNA polymerase II promoter in response to endoplasmic reticulum stress, and IRE1-TRAF2-ASK1 complex: ERN1, XBP1, EIF2AK3, ATF4, ATF6, DDIT3, CEBPG, MAFB, MAP3K5, JDP2, NFE2L2, ATF3
Positive regulation of transcription from RNA polymerase II promoter in response to endoplasmic reticulum stress: XBP1, ATF4, ATF6, DDIT3, ATF3
Basic leucine zipper domain, Maf-type, and Toxin catabolic process: MAFF, BACH1, MAFK, MAFG, ENSGALP00000070665, BACH2
NAB conserved region 1 (NCD1), and Early growth response N-terminal domain: EGR4, EGR2, NAB1, EGR3, NAB2
Mixed, incl. Growth arrest and DNA damage-inducible protein GADD45, and Orphan nuclear receptor: NR4A3, TP53I3, GADD45G, GADD45A, GADD45B, TTC32, EI24, MAP3K4
Mixed, incl. Cyclic phosphodiesterase, and Lymphocyte signaling adaptor protein: RPS6KA6, UBASH3B, SAMSN1, SH3D19, MAPK8IP2, ENSGALP00000069790, ENSGALP00000072121
Mixed, incl. Motif C-terminal to PAS motifs (likely to contribute to PAS structural domain), and Photoperiodism: LOC395100, PER3, NR1D1-2, AANAT, LOC100859347, ARNTL, AHR2, CRY2, PASD1, GPR50, EGLN3, CIPC, HIF1A, CRY1, MTNR1A, ESCO1, NFIL3, TMEM45A, ASMT, MTNR1B, C6orf62, NR1D2, CLOCK, AHR, PER2, TEF, CARF, ARNT2, CSNK1E, SIK1, NPAS4, CYP1C1, AIP, BHLHE40, EPAS1, NPAS3, CIART, ARNTL2, HIF3A, NPAS2, FBXL3, EGLN1, BHLHE41, ARNT, POU3F1, RORA, CA14
Mixed, incl. Biological rhythms, and Melatonin receptor family: LOC395100, PER3, AANAT, ARNTL, CRY2, PASD1, GPR50, CIPC, CRY1, MTNR1A, ESCO1, NFIL3, ASMT, MTNR1B, C6orf62, NR1D2, CLOCK, PER2, TEF, CSNK1E, SIK1, CIART, ARNTL2, NPAS2, FBXL3, BHLHE41, RORA, CA14
Mixed, incl. Biological rhythms, and Photoperiodism: LOC395100, PER3, ARNTL, CRY2, PASD1, CIPC, CRY1, NFIL3, C6orf62, NR1D2, CLOCK, PER2, TEF, CSNK1E, SIK1, CIART, ARNTL2, NPAS2, FBXL3, BHLHE41, RORA, CA14
Biological rhythms, and Photoperiodism: LOC395100, PER3, ARNTL, CRY2, PASD1, CIPC, CRY1, NFIL3, NR1D2, CLOCK, PER2, CSNK1E, ARNTL2, NPAS2, FBXL3, BHLHE41, RORA
Biological rhythms, and Period circadian-like, C-terminal: LOC395100, PER3, ARNTL, CRY2, CRY1, NFIL3, NR1D2, CLOCK, PER2, CSNK1E, NPAS2, FBXL3
DNA photolyase, N-terminal, and Nuclear translocator: LOC395100, ARNTL, CRY2, CLOCK, FBXL3
